Type II secretion/Type IV pili in Mergibacter septicus 27517-4-I1

Genome GCF_003265225.1 (Gammaproteobacteria); 6 of 27 orthologous groups present.

- GspE, Type II secretion system/type IV pilus assembly ATPase GspE/PulE/PilB (COG2804): CEP47_RS06750 (WP_261920344.1, 472 aa)
- GspF, Type II secretion system/type IV pilus membrane platform protein GspF/PulF/PilC (COG1459): CEP47_RS06745 (WP_261920345.1, 408 aa)
- GspO, Type II secretion system/type IV prepilin peptidase GspO/PulO/PilD (COG1989): CEP47_RS06740 (WP_261920346.1, 229 aa)
- ComE, Type II secretion system/DNA uptake membrane channel ComE/HofQ (COG4796): CEP47_RS07340 (WP_261920249.1, 379 aa)
- PilA, Type IV pilus major pilin PilA (COG4969): CEP47_RS06755 (WP_261920343.1, 155 aa)
- PilF, Type IV pilus assembly pilotin PilF, contains TPR repeats (COG3063): CEP47_RS08530 (WP_261920045.1, 180 aa)
Not found in this genome: EpsS (COG6003), FimT (COG4970), GspC (COG3031), GspD (COG1450), GspL (COG4972), GspM (COG3166), GspN (COG6001), GspO (COG2165), GspS (COG6002), PulJ (COG4795), PilO (COG3167), FimV (COG3170), PilE (COG4968), PilJ (COG6004), PilT (COG2805), PilV (COG4967), PilW (COG4966), PilX (COG4726), PilY1 (COG3419), PilX2 (COG6006), PilY2 (COG6005)
